A KEGG organism pathway
Organism: Neogale vison (American mink) (Eukaryotes > Animals > Mammals > Carnivora)
Genes are placed on KEGG's reference pathway by orthology. The organism may not use every step.

## Reaction sequence 1
1) L-Lysine => N6-(L-1,3-Dicarboxypropyl)-L-lysine. N6-(L-1,3-Dicarboxypropyl)-L-lysine + NADP+ + H2O <=> L-Lysine + 2-Oxoglutarate + NADPH + H+ (R00716, EC 1.5.1.8). Catalysed by alpha-aminoadipic semialdehyde synthase: AASS (122905024).
2) N6-(L-1,3-Dicarboxypropyl)-L-lysine <=> L-2-Aminoadipate 6-semialdehyde. N6-(L-1,3-Dicarboxypropyl)-L-lysine + NAD+ + H2O <=> L-Glutamate + L-2-Aminoadipate 6-semialdehyde + NADH + H+ (R02313, EC 1.5.1.9). Catalysed by alpha-aminoadipic semialdehyde synthase: AASS.
3) L-2-Aminoadipate 6-semialdehyde => L-2-Aminoadipate. L-2-Aminoadipate 6-semialdehyde + NAD+ + H2O <=> L-2-Aminoadipate + NADH + H+ (R03102, EC 1.2.1.31). Catalysed by aldehyde dehydrogenase family 7 member A1: ALDH7A1 (122916525). Alternatively: L-2-Aminoadipate 6-semialdehyde + NADP+ + H2O <=> L-2-Aminoadipate + NADPH + H+ (R03103, EC 1.2.1.31). Catalysed by aldehyde dehydrogenase family 7 member A1: ALDH7A1.
4) L-2-Aminoadipate <=> 2-Oxoadipate. L-2-Aminoadipate + 2-Oxoglutarate <=> 2-Oxoadipate + L-Glutamate (R01939, EC 2.6.1.39). Catalysed by kynurenine/2-aminoadipate aminotransferase: AADAT (122889737).
5) 2-Oxoadipate + Enzyme N6-(lipoyl)lysine => [Dihydrolipoyllysine-residue succinyltransferase] S-glutaryldihydrolipoyllysine. 2-Oxoadipate + Enzyme N6-(lipoyl)lysine <=> [Dihydrolipoyllysine-residue succinyltransferase] S-glutaryldihydrolipoyllysine + CO2 (R01940, EC 1.2.4.-). Catalysed by 2-oxoadipate dehydrogenase E1 component: DHTKD1 (122891349). Alternatively: 2-Oxoadipate + Thiamin diphosphate <=> 4-Carboxy-1-hydroxybutyryl-ThPP + CO2 (R13166, EC 1.2.4.-). Catalysed by 2-oxoadipate dehydrogenase E1 component: DHTKD1. Then: 4-Carboxy-1-hydroxybutyryl-ThPP + Enzyme N6-(lipoyl)lysine <=> [Dihydrolipoyllysine-residue succinyltransferase] S-glutaryldihydrolipoyllysine + Thiamin diphosphate (R13167, EC 1.2.4.-). Catalysed by 2-oxoadipate dehydrogenase E1 component: DHTKD1.
6) [Dihydrolipoyllysine-residue succinyltransferase] S-glutaryldihydrolipoyllysine => Glutaryl-CoA. Glutaryl-CoA + Enzyme N6-(dihydrolipoyl)lysine <=> CoA + [Dihydrolipoyllysine-residue succinyltransferase] S-glutaryldihydrolipoyllysine (R02571, EC 2.3.1.61). Catalysed by 2-oxoglutarate dehydrogenase E2 component (dihydrolipoamide succinyltransferase): DLST (122892908).
  Alternative to steps 5-6: 2-Oxoadipate => Glutaryl-CoA. 2-Oxoadipate + CoA + NAD+ <=> Glutaryl-CoA + CO2 + NADH + H+ (R01933, EC 1.2.1.-). Catalysed by dihydrolipoyl dehydrogenase: DLD (122904696); 2-oxoglutarate dehydrogenase E2 component (dihydrolipoamide succinyltransferase): DLST; 2-oxoadipate dehydrogenase E1 component: DHTKD1.
7) New starting compound: Enzyme N6-(dihydrolipoyl)lysine => Enzyme N6-(lipoyl)lysine. Enzyme N6-(dihydrolipoyl)lysine + NAD+ <=> Enzyme N6-(lipoyl)lysine + NADH + H+ (R07618, EC 1.8.1.4). Catalysed by dihydrolipoyl dehydrogenase: DLD.
8) From the product of step 6: Glutaryl-CoA => Crotonoyl-CoA. Glutaryl-CoA + Electron-transferring flavoprotein <=> Crotonoyl-CoA + Reduced electron-transferring flavoprotein + CO2 (R02488, EC 1.3.8.6). Catalysed by glutaryl-CoA dehydrogenase: GCDH (122909677).
9) Crotonoyl-CoA => (S)-3-Hydroxybutanoyl-CoA. (S)-3-Hydroxybutanoyl-CoA <=> Crotonoyl-CoA + H2O (R03026, EC 4.2.1.17). Catalysed by enoyl-CoA hydratase: ECHS1 (122901243); enoyl-CoA hydratase / 3-hydroxyacyl-CoA dehydrogenase / 3,2-trans-enoyl-CoA isomerase: EHHADH (122908770); enoyl-CoA hydratase / long-chain 3-hydroxyacyl-CoA dehydrogenase: HADHA (122915249).
10) (S)-3-Hydroxybutanoyl-CoA <=> Acetoacetyl-CoA. (S)-3-Hydroxybutanoyl-CoA + NAD+ <=> Acetoacetyl-CoA + NADH + H+ (R01975, EC 1.1.1.35). Catalysed by 3-hydroxyacyl-CoA dehydrogenase: HADH (122889283); enoyl-CoA hydratase / 3-hydroxyacyl-CoA dehydrogenase / 3,2-trans-enoyl-CoA isomerase: EHHADH.

## Further reactions
  Acetoacetyl-CoA => Acetyl-CoA. 2 Acetyl-CoA <=> CoA + Acetoacetyl-CoA (R00238, EC 2.3.1.9). Catalysed by acetyl-CoA C-acetyltransferase: ACAT1 (122912229), ACAT2 (122902821).
  L-Pipecolate => (S)-2,3,4,5-Tetrahydropyridine-2-carboxylate. L-Pipecolate + Oxygen <=> (S)-2,3,4,5-Tetrahydropyridine-2-carboxylate + Hydrogen peroxide (R02204, EC 1.5.3.7). Catalysed by sarcosine oxidase / L-pipecolate oxidase: PIPOX (122906394).
  Protein lysine => Procollagen 5-hydroxy-L-lysine. Protein lysine + 2-Oxoglutarate + Oxygen <=> Procollagen 5-hydroxy-L-lysine + Succinate + CO2 (R03376, EC 1.14.11.4). Catalysed by procollagen-lysine,2-oxoglutarate 5-dioxygenase 1: PLOD1 (122899463); procollagen-lysine,2-oxoglutarate 5-dioxygenase 2: PLOD2 (122908577); lysyl hydroxylase/galactosyltransferase/glucosyltransferase: PLOD3 (122895290).
  Procollagen 5-hydroxy-L-lysine => 5-(D-Galactosyloxy)-L-lysine-procollagen. UDP-alpha-D-galactose + Procollagen 5-hydroxy-L-lysine <=> UDP + 5-(D-Galactosyloxy)-L-lysine-procollagen (R03380, EC 2.4.1.50). Catalysed by collagen beta-1,O-galactosyltransferase: COLGALT2 (122918612), COLGALT1 (122909607); lysyl hydroxylase/galactosyltransferase/glucosyltransferase: PLOD3.
  L-Hydroxylysine => 5-Phosphooxy-L-lysine. GTP + L-Hydroxylysine <=> GDP + 5-Phosphooxy-L-lysine (R03378, EC 2.7.1.81). Catalysed by hydroxylysine kinase: HYKK (122892948).
  5-Phosphooxy-L-lysine => L-2-Aminoadipate 6-semialdehyde. 5-Phosphooxy-L-lysine + H2O <=> L-2-Aminoadipate 6-semialdehyde + Ammonia + Orthophosphate (R10270, EC 4.2.3.134). Catalysed by 5-phosphonooxy-L-lysine phospho-lyase: PHYKPL (122915973).
  Protein lysine => Protein N6-methyl-L-lysine. Protein lysine + S-Adenosyl-L-methionine <=> Protein N6-methyl-L-lysine + S-Adenosyl-L-homocysteine (R03875, EC 2.1.1.354, 2.1.1.355, 2.1.1.356, 2.1.1.357, 2.1.1.359, 2.1.1.360, 2.1.1.361, 2.1.1.364, 2.1.1.367, 2.1.1.370, 2.1.1.371, 2.1.1.60). Catalysed by [histone H3]-lysine9 N-methyltransferase (ecotropic virus integration site 1 protein): MECOM (122908678); [histone H3]-lysine4 N-trimethyltransferase ASH1L: ASH1L (122918271); [histone H3]-lysine4 N-trimethyltransferase MLL1: KMT2A (122912328); [histone H3]-lysine4 N-trimethyltransferase MLL2: KMT2D (122891630); [histone H3]-lysine4 N-trimethyltransferase MLL3: KMT2C (122905221); [histone H3]-lysine4 N-trimethyltransferase MLL5: KMT2E (122904727); [histone H3]-lysine9 N-trimethyltransferase SUV39H: SUV39H1 (122896983), SUV39H2 (122892395); [histone H3]-lysine9 N-trimethyltransferase EHMT: EHMT1 (122917049), EHMT2 (122911459); [histone H3]-lysine4 N-trimethyltransferase SETD1: SETD1B (122903042), 122896122, 122896125; [histone H3]-lysine36 N-trimethyltransferase: SETD2 (122909482); [histone H3]-lysine36 N-dimethyltransferase NSD2: NSD2 (122919113); [histone H3]-lysine4 N-dimethyltransferase / [histone H3]-lysine27 N-dimethyltransferase: NSD3 (122889879); [histone H3]-lysine4/36 N-trimethyltransferase SMYD: SMYD3 (122918537), SMYD2 (122918571), SMYD1 (122915071); [histone H3]-lysine79 N-trimethyltransferase: DOT1L (122909912); [histone H4]-lysine20 N-methyltransferase SETD8: KMT5A (122903070); [histone H3]-lysine27 N-trimethyltransferase EZH2: EZH2 (122905177); [histone H3]-lysine4 N-methyltransferase: SETD7 (122919177); [histone H3]-lysine9 N-trimethyltransferase PRDM2: PRDM2 (122899475); [histone H3]-lysine36 N-dimethyltransferase SETMAR: 122909254; [histone H3]-lysine4 N-trimethyltransferase MLL4: KMT2B (122911561); [histone H3]-lysine36 N-dimethyltransferase NSD1: NSD1 (122892347); [histone H3]-lysine27 N-trimethyltransferase EZH1: EZH1 (122906181); [histone H3]-lysine9 N-trimethyltransferase SETDB2: 122907076; calmodulin-lysine N-methyltransferase: CAMKMT (122916356); [histone H4]-lysine20 N-methyltransferase PRDM6: PRDM6 (122916431); [histone H3]-lysine4 N-trimethyltransferase PRDM7/9: PRDM7 (122914641); [histone H3]-lysine9 N-methyltransferase: PRDM16 (122899361).
  Protein N6-methyl-L-lysine => Protein N6,N6-dimethyl-L-lysine. S-Adenosyl-L-methionine + Protein N6-methyl-L-lysine <=> S-Adenosyl-L-homocysteine + Protein N6,N6-dimethyl-L-lysine (R04866, EC 2.1.1.354, 2.1.1.355, 2.1.1.356, 2.1.1.357, 2.1.1.359, 2.1.1.360, 2.1.1.362, 2.1.1.370, 2.1.1.371, 2.1.1.60). Catalysed by [histone H3]-lysine4 N-trimethyltransferase ASH1L: ASH1L; [histone H3]-lysine4 N-trimethyltransferase MLL1: KMT2A; [histone H3]-lysine4 N-trimethyltransferase MLL2: KMT2D; [histone H3]-lysine4 N-trimethyltransferase MLL3: KMT2C; [histone H3]-lysine4 N-trimethyltransferase MLL5: KMT2E; [histone H3]-lysine9 N-trimethyltransferase SUV39H: SUV39H1, SUV39H2; [histone H3]-lysine9 N-trimethyltransferase EHMT: EHMT1, EHMT2; [histone H3]-lysine4 N-trimethyltransferase SETD1: SETD1B, 122896122, 122896125; [histone H3]-lysine36 N-trimethyltransferase: SETD2; [histone H3]-lysine36 N-dimethyltransferase NSD2: NSD2; [histone H3]-lysine4 N-dimethyltransferase / [histone H3]-lysine27 N-dimethyltransferase: NSD3; [histone H3]-lysine4/36 N-trimethyltransferase SMYD: SMYD3, SMYD2, SMYD1; [histone H3]-lysine79 N-trimethyltransferase: DOT1L; [histone H4]-N-methyl-L-lysine20 N-methyltransferase: KMT5C (122912178), KMT5B (122913278); [histone H3]-lysine27 N-trimethyltransferase EZH2: EZH2; [histone H3]-lysine9 N-trimethyltransferase PRDM2: PRDM2; [histone H3]-lysine36 N-dimethyltransferase SETMAR: 122909254; [histone H3]-lysine4 N-trimethyltransferase MLL4: KMT2B; [histone H3]-lysine36 N-dimethyltransferase NSD1: NSD1; [histone H3]-lysine27 N-trimethyltransferase EZH1: EZH1; [histone H3]-lysine9 N-trimethyltransferase SETDB2: 122907076; calmodulin-lysine N-methyltransferase: CAMKMT; [histone H3]-lysine4 N-trimethyltransferase PRDM7/9: PRDM7.
  Protein N6,N6-dimethyl-L-lysine => Protein N6,N6,N6-trimethyl-L-lysine. S-Adenosyl-L-methionine + Protein N6,N6-dimethyl-L-lysine <=> S-Adenosyl-L-homocysteine + Protein N6,N6,N6-trimethyl-L-lysine (R04867, EC 2.1.1.354, 2.1.1.355, 2.1.1.356, 2.1.1.359, 2.1.1.360, 2.1.1.366, 2.1.1.60). Catalysed by [histone H3]-lysine4 N-trimethyltransferase ASH1L: ASH1L; [histone H3]-lysine4 N-trimethyltransferase MLL1: KMT2A; [histone H3]-lysine4 N-trimethyltransferase MLL2: KMT2D; [histone H3]-lysine4 N-trimethyltransferase MLL3: KMT2C; [histone H3]-lysine4 N-trimethyltransferase MLL5: KMT2E; [histone H3]-lysine9 N-trimethyltransferase SUV39H: SUV39H1, SUV39H2; [histone H3]-lysine9 N-trimethyltransferase EHMT: EHMT1, EHMT2; [histone H3]-N6,N6-dimethyl-lysine9 N-methyltransferase: SETDB1 (122900483); [histone H3]-lysine4 N-trimethyltransferase SETD1: SETD1B, 122896122, 122896125; [histone H3]-lysine36 N-trimethyltransferase: SETD2; [histone H3]-lysine36 N-dimethyltransferase NSD2: NSD2; [histone H3]-lysine4 N-dimethyltransferase / [histone H3]-lysine27 N-dimethyltransferase: NSD3; [histone H3]-lysine4/36 N-trimethyltransferase SMYD: SMYD3, SMYD2, SMYD1; [histone H3]-lysine79 N-trimethyltransferase: DOT1L; [histone H3]-lysine27 N-trimethyltransferase EZH2: EZH2; [histone H3]-lysine9 N-trimethyltransferase PRDM2: PRDM2; [histone H3]-lysine4 N-trimethyltransferase MLL4: KMT2B; [histone H3]-lysine36 N-dimethyltransferase NSD1: NSD1; [histone H3]-lysine27 N-trimethyltransferase EZH1: EZH1; [histone H3]-lysine9 N-trimethyltransferase SETDB2: 122907076; calmodulin-lysine N-methyltransferase: CAMKMT; [histone H3]-lysine4 N-trimethyltransferase PRDM7/9: PRDM7.
  N6,N6,N6-Trimethyl-L-lysine => (3S)-3-Hydroxy-N6,N6,N6-trimethyl-L-lysine. N6,N6,N6-Trimethyl-L-lysine + 2-Oxoglutarate + Oxygen <=> (3S)-3-Hydroxy-N6,N6,N6-trimethyl-L-lysine + Succinate + CO2 (R03451, EC 1.14.11.8). Catalysed by trimethyllysine dioxygenase: TMLHE (122896865).
  4-Trimethylammoniobutanal => 4-Trimethylammoniobutanoate. 4-Trimethylammoniobutanal + NAD+ + H2O <=> 4-Trimethylammoniobutanoate + NADH + H+ (R03283, EC 1.2.1.3, 1.2.1.47). Catalysed by aldehyde dehydrogenase (NAD+): ALDH16A1 (122911824), ALDH3A2 (122906882), ALDH2 (122903423), ALDH1B1 (122917439); aldehyde dehydrogenase family 9 member A1: ALDH9A1 (122918401); aldehyde dehydrogenase family 7 member A1: ALDH7A1.
  4-Trimethylammoniobutanoate => Carnitine. 4-Trimethylammoniobutanoate + 2-Oxoglutarate + Oxygen <=> Carnitine + Succinate + CO2 (R02397, EC 1.14.11.1). Catalysed by gamma-butyrobetaine dioxygenase: BBOX1 (122912797).

## Compounds on the reference map, across all species
Acetyl-CoA; 2-Oxoglutarate; Glycine; Succinate; L-Lysine; Thiamin diphosphate; Butanoyl-CoA; Acetoacetate; 2-Oxoadipate; Acetoacetyl-CoA; L-Pipecolate; 5-Aminopentanoate; N6-(L-1,3-Dicarboxypropyl)-L-lysine; (S)-2,3,4,5-Tetrahydropyridine-2-carboxylate; Carnitine; Glutarate; Glutaryl-CoA; D-Lysine; Crotonoyl-CoA; L-2-Aminoadipate; 5-Aminopentanamide; (R)-2-Hydroxyglutarate; (3S)-3,6-Diaminohexanoate; (S)-3-Hydroxybutanoyl-CoA; 4-Trimethylammoniobutanal; 4-Trimethylammoniobutanoate; (3S,5S)-3,5-Diaminohexanoate; Procollagen 5-hydroxy-L-lysine; (3S)-3-Hydroxy-N6,N6,N6-trimethyl-L-lysine; Cadaverine; Protein lysine; N6-Acetyl-L-lysine; 5-Acetamidopentanoate; (S)-2-Hydroxyglutarate; 6-Amino-2-oxohexanoate; 5-Oxopentanoate; 5-Phosphooxy-L-lysine; (S)-5-Amino-3-oxohexanoic acid; N6,N6,N6-Trimethyl-L-lysine; D-Lysopine; L-2-Aminoadipate 6-semialdehyde; Delta1-Piperideine-2-carboxylate; 5-(D-Galactosyloxy)-L-lysine-procollagen; (2R,5S)-2,5-Diaminohexanoate; L-3-Aminobutyryl-CoA; Protein N6-methyl-L-lysine; Protein N6,N6-dimethyl-L-lysine; Protein N6,N6,N6-trimethyl-L-lysine; 6-Acetamido-2-oxohexanoate; 2-Amino-5-oxohexanoate; [Dihydrolipoyllysine-residue succinyltransferase] S-glutaryldihydrolipoyllysine; 5-Aminopentanal; Enzyme N6-(lipoyl)lysine; Enzyme N6-(dihydrolipoyl)lysine; L-Hydroxylysine; 4-Carboxy-1-hydroxybutyryl-ThPP

The pathway described above: Lysine degradation - Neogale vison (American mink)
KEGG pathway nvs00310
Class: Metabolism > Amino acid metabolism

## Modules complete in this genome
  Lysine degradation, lysine => saccharopine => acetoacetyl-CoA (M00032)

## Related pathways
  Citrate cycle (TCA cycle); Biotin metabolism
